EMBL GEMs Thermosulfurimonas dismutans S95: NAD Metabolism
Organism: Thermosulfurimonas dismutans S95
6 reactions and 4 genes.
The model file names no subsystems; reactions are grouped by the subsystem or pathway that their identifiers have in BiGG, VMH, KEGG or MetaCyc, so a group may be only a fragment of its pathway.

reaction | equation | compartment | EC | gene rule | PMID
NADS2: Nicotinate-mononucleotide adenylyltransferase | ATP + Deamino-NAD+ + L-Glutamine + H2O → AMP + L-Glutamate + H+ + NAD+ + Diphosphate | cytosol | 6.3.5.1 | WP_068670931.1 or WP_084271018.1 | -
NMNHYD: Nicotinamide ribonucleotide phosphohydrolase | H2O + NMN → Phosphate + N Ribosylnicotinamide C11H15N2O5 | cytosol | 3.1.3.5 | WP_068670864.1 | -
PNP: Purine nucleoside phosphorylase | Phosphate + N Ribosylnicotinamide C11H15N2O5 ⇌ H+ + Nicotinamide + Alpha-D-Ribose 1-phosphate | cytosol | 2.4.2.1 | WP_068670490.1 | -
NP1: Nucleotide phosphatase | H+ + Nicotinate + Alpha-D-Ribose 1-phosphate → Phosphate + Nicotinate D-ribonucleoside | cytosol | 2.4.2.1 | WP_068670490.1 | -
NICRNS: Nicotinate D-ribonucleotide synthase (ATP) | ATP + Nicotinate D-ribonucleoside → ADP + H+ + Nicotinate D-ribonucleotide | cytosol | 2.7.1.173 | - | -
NT5C: 5'-nucleotidase | H2O + Nicotinate D-ribonucleotide → Phosphate + Nicotinate D-ribonucleoside | cytosol | 3.1.3.5 | WP_068670864.1 | -

Genes: WP_068670931.1, WP_084271018.1, WP_068670864.1, WP_068670490.1